Organism: Amborella trichopoda
Source: MapMan bin assignment (PLAZA 5.0)

Genes assigned to this bin (1):
- ATR0665G657

MapMan bin: Coenzyme metabolism > tetrahydrofolate metabolism > tetrahydrofolate (THF) interconversions > 5-formyl-THF cycloligase
Identifier: 7.5.7.5
Parent bin: Coenzyme metabolism > tetrahydrofolate metabolism > tetrahydrofolate (THF) interconversions
